Siroheme biosynthesis in Pseudomonas segetis

Class: Porphyrin-containing compound metabolism. Proteins placed by automatic annotation (unreviewed entries).

Sub-pathway: precorrin-2 from uroporphyrinogen III
Step 1 of 1: uroporphyrinogen-III C-methyltransferase (EC 2.1.1.107); sirohydrochlorin ferrochelatase (EC 4.99.1.4); precorrin-2 dehydrogenase (EC 1.3.1.76). Genes: cysG (SAMN05216255_1243, A0A239AL65)
  uroporphyrinogen III + 2 S-adenosyl-L-methionine = precorrin-2 + 2 S-adenosyl-L-homocysteine + H(+) [RHEA:32459]
  siroheme + 2 H(+) = sirohydrochlorin + Fe(2+) [RHEA:24360]
  precorrin-2 + NAD(+) = sirohydrochlorin + NADH + 2 H(+) [RHEA:15613]

Not placed at a step:
Other members. Genes: SAMN05216255_1158 (A0A239AGF5)
